AMP biosynthesis via de novo pathway in Luteitalea pratensis

Class: Purine metabolism. Proteins placed by automatic annotation (unreviewed entries).

Sub-pathway: AMP from IMP
Step 1 of 2: adenylosuccinate synthase (EC 6.3.4.4). Genes: purA (LuPra_04058, A0A143PR28)
  IMP + L-aspartate + GTP = N(6)-(1,2-dicarboxyethyl)-AMP + GDP + phosphate + 2 H(+) [RHEA:15753]
Step 2 of 2: adenylosuccinate lyase (EC 4.3.2.2). Genes: purB (LuPra_00538, A0A143PFS6)
  N(6)-(1,2-dicarboxyethyl)-AMP = fumarate + AMP [RHEA:16853]
  (2S)-2-[5-amino-1-(5-phospho-beta-D-ribosyl)imidazole-4-carboxamido]succinate = 5-amino-1-(5-phospho-beta-D-ribosyl)imidazole-4-carboxamide + fumarate [RHEA:23920]
